One subsystem of EMBL GEMs Loktanella hongkongensis DSM 17492, a genome-scale metabolic model of Loktanella hongkongensis DSM 17492: 15 reactions and 15 genes.
The model file names no subsystems; reactions are grouped by the subsystem or pathway that their identifiers have in BiGG, VMH, KEGG or MetaCyc, so a group may be only a fragment of its pathway.

- H+ + 2 Pyruvate => (S)-2-Acetolactate + CO2 in the cytosol. Acetolactate synthase (EC 2.2.1.6), encoded by WP_026147369.1 or (WP_017929437.1 and WP_017929438.1).
- (R)-2,3-Dihydroxy-3-methylbutanoate + Nicotinamide adenine dinucleotide phosphate <=> (S)-2-Acetolactate + H+ + Nicotinamide adenine dinucleotide phosphate - reduced in the cytosol. Ketol-acid reductoisomerase (2,3-dihydroxy-3-methylbutanoate) (EC 1.1.1.86), encoded by WP_017927175.1.
- (R)-2,3-Dihydroxy-3-methylbutanoate => 3-Methyl-2-oxobutanoate + H2O in the cytosol. Dihydroxy-acid dehydratase (2,3-dihydroxy-3-methylbutanoate) (EC 4.2.1.9), encoded by WP_017927639.1 or WP_017929768.1.
- 3-Methyl-2-oxobutanoate + Acetyl-CoA + H2O => 3-Carboxy-3-hydroxy-4-methylpentanoate + Coenzyme A + H+ in the cytosol. 2-isopropylmalate synthase (EC 2.3.3.13), encoded by WP_017928119.1 or WP_017928779.1.
- 2-Isopropylmaleate + H2O <=> 3-Carboxy-3-hydroxy-4-methylpentanoate in the cytosol. 2-isopropylmalate hydratase (EC 4.2.1.33), encoded by WP_017927864.1 or (WP_017927863.1 and WP_017927864.1).
- 2-Oxoglutarate + L-Valine <=> 3-Methyl-2-oxobutanoate + L-Glutamate in the cytosol. Valine transaminase (EC 2.6.1.6), encoded by WP_017927699.1 or WP_017929271.1.
- 2-Oxoglutarate + L-Isoleucine <=> (S)-3-Methyl-2-oxopentanoate + L-Glutamate in the cytosol. Isoleucine transaminase (EC 2.6.1.42), encoded by WP_017927699.1 or WP_017929271.1.
- 4-Methyl-2-oxopentanoate + L-Glutamate => 2-Oxoglutarate + L-Leucine in the cytosol. Leucine transaminase (irreversible) (EC 2.6.1.67), encoded by WP_017927615.1 or WP_017927699.1 or WP_017929271.1.
- 3-Carboxy-2-hydroxy-4-methylpentanoate + Nicotinamide adenine dinucleotide => 3-Carboxy-4-methyl-2-oxopentanoate + H+ + Nicotinamide adenine dinucleotide - reduced in the cytosol. 3-isopropylmalate dehydrogenase (EC 1.1.1.85), encoded by WP_017927860.1.
- 3-Carboxy-4-methyl-2-oxopentanoate + H+ => 4-Methyl-2-oxopentanoate + CO2 in the cytosol. 2-Oxo-4-methyl-3-carboxypentanoate decarboxylation (EC 1.1.1.85), spontaneous (no gene).
- 3-Carboxy-2-hydroxy-4-methylpentanoate <=> 2-Isopropylmaleate + H2O in the cytosol. 3-isopropylmalate dehydratase (EC 4.2.1.33), encoded by WP_017927864.1 or (WP_017927863.1 and WP_017927864.1).
- L-Threonine => 2-Oxobutanoate + Ammonium in the cytosol. L-threonine deaminase (EC 4.3.1.19), encoded by WP_017928162.1.
- 2-Oxobutanoate + H+ + Pyruvate => (S)-2-Aceto-2-hydroxybutanoate + CO2 in the cytosol. 2-aceto-2-hydroxybutanoate synthase (EC 2.2.1.6), encoded by WP_017929437.1 and WP_017929438.1.
- (S)-2-Aceto-2-hydroxybutanoate + H+ + Nicotinamide adenine dinucleotide phosphate - reduced <=> (R)-2,3-Dihydroxy-3-methylpentanoate + Nicotinamide adenine dinucleotide phosphate in the cytosol. Ketol-acid reductoisomerase (2-Acetolactate) (EC 1.1.1.86), encoded by WP_017927175.1.
- (R)-2,3-Dihydroxy-3-methylpentanoate => (S)-3-Methyl-2-oxopentanoate + H2O in the cytosol. Dihydroxy-acid dehydratase (2,3-dihydroxy-3-methylpentanoate) (EC 4.2.1.9), encoded by WP_017927639.1 or WP_017929768.1.

Subsystem: Valine, leucine, and isoleucine metabolism